L-proline biosynthesis in Mycobacterium shottsii

Class: Amino-acid biosynthesis. Proteins placed by automatic annotation (unreviewed entries).

Sub-pathway: L-glutamate 5-semialdehyde from L-glutamate
Step 1 of 2: glutamate 5-kinase (EC 2.7.2.11). Genes: proB (MSHO_31600, A0A7I7LDF6)
  L-glutamate + ATP = L-glutamyl 5-phosphate + ADP [RHEA:14877]
Step 2 of 2: glutamate-5-semialdehyde dehydrogenase (EC 1.2.1.41). Genes: proA (MSHO_31850, A0A7I7LDZ2)
  L-glutamate 5-semialdehyde + phosphate + NADP(+) = L-glutamyl 5-phosphate + NADPH + H(+) [RHEA:19541]

Sub-pathway: L-proline from L-glutamate 5-semialdehyde
Step 1 of 1: pyrroline-5-carboxylate reductase (EC 1.5.1.2). Genes: proC (MSHO_25750, A0A7I7LC50)
  L-proline + NADP(+) = (S)-1-pyrroline-5-carboxylate + NADPH + 2 H(+) [RHEA:14109]
  L-proline + NAD(+) = (S)-1-pyrroline-5-carboxylate + NADH + 2 H(+) [RHEA:14105]

Not placed at a step:
Other members. Genes: rocD (MSHO_33460, A0A7I7LDA0)
